FMN biosynthesis in Camponotus floridanus

Class: Cofactor biosynthesis. Proteins placed by automatic annotation (unreviewed entries).

Sub-pathway: FMN from riboflavin (ATP route)
Step 1 of 1: riboflavin kinase (EC 2.7.1.26). Genes: EAG_06662 (E2A9T1)
  riboflavin + ATP = FMN + ADP + H(+) [RHEA:14357]
